Protein lipoylation via endogenous pathway in Paraburkholderia monticola

Class: Protein modification. Proteins placed by automatic annotation (unreviewed entries).

Sub-pathway: protein N(6)-(lipoyl)lysine from octanoyl-[acyl-carrier-protein]
Step 1 of 2: lipoyl(octanoyl) transferase (EC 2.3.1.181). Genes: lipB (CI15_07550, A0A149PYG0)
  octanoyl-[ACP] + L-lysyl-[protein] = N(6)-octanoyl-L-lysyl-[protein] + holo-[ACP] + H(+) [RHEA:17665]
Step 2 of 2: lipoyl synthase (EC 2.8.1.8). Genes: lipA (CI15_27450, A0A149PGM5), lipA (CI15_07555, A0A149PY83)
  [[Fe-S] cluster scaffold protein carrying a second [4Fe-4S](2+) cluster] + N(6)-octanoyl-L-lysyl-[protein] + 2 oxidized [2Fe-2S]-[ferredoxin] + 2 S-adenosyl-L-methionine + 4 H(+) = [[Fe-S] cluster scaffold protein] + N(6)-[(R)-dihydrolipoyl]-L-lysyl-[protein] + 4 Fe(3+) + 2 hydrogen sulfide + 2 5'-deoxyadenosine + 2 L-methionine + 2 reduced [2Fe-2S]-[ferredoxin] [RHEA:16585]
